Gluconeogenesis in Okibacterium fritillariae

Class: Carbohydrate biosynthesis. Proteins placed by automatic annotation (unreviewed entries).

Member: phosphoenolpyruvate carboxykinase (GTP) (EC 4.1.1.32). Genes: pckG (SAMN06309945_2151, A0A1T5KE57)
  oxaloacetate + GTP = phosphoenolpyruvate + GDP + CO2 [RHEA:10388]
Member: fructose-bisphosphatase (EC 3.1.3.11). Genes: SAMN06309945_1082 (A0A1T5J042)
  beta-D-fructose 1,6-bisphosphate + H2O = beta-D-fructose 6-phosphate + phosphate [RHEA:11064]
Member: triose-phosphate isomerase (EC 5.3.1.1). Genes: tpiA (SAMN06309945_1600, A0A1T5JIK9)
  D-glyceraldehyde 3-phosphate = dihydroxyacetone phosphate [RHEA:18585]
Member: pyruvate carboxylase (EC 6.4.1.1). Genes: SAMN06309945_1732 (A0A1T5JNW6)
  hydrogencarbonate + pyruvate + ATP = oxaloacetate + ADP + phosphate + H(+) [RHEA:20844]
